Nitrogen metabolism in Colwellia aestuarii KCTC 12480
Subsystem of EMBL GEMs Colwellia aestuarii KCTC 12480, a genome-scale metabolic model of Colwellia aestuarii KCTC 12480. It holds 8 reactions and 10 genes.
The model file names no subsystems; reactions are grouped by the subsystem or pathway that their identifiers have in BiGG, VMH, KEGG or MetaCyc, so a group may be only a fragment of its pathway.

1. Allantoinase (ALLTN), EC 3.5.2.5
   Allantoin + H2O => Allantoate + H+  (cytosol)
   Genes: WP_077285390.1 or WP_077286683.1

2. Nitrate reductase (Ubiquinol-8) (NO3R1bpp)
   Ubiquinol-8 [cytosol] + Nitrate [periplasm] => Ubiquinone-8 [cytosol] + H2O [periplasm] + Nitrite [periplasm]
   Genes: WP_077286948.1 and WP_077286951.1 and WP_077286955.1

3. Nitrate reductase (Menaquinol-8) (periplasm) (NO3R2bpp), EC 1.7.99.4
   Menaquinol 8 [cytosol] + Nitrate [periplasm] => Menaquinone 8 [cytosol] + H2O [periplasm] + Nitrite [periplasm]
   Genes: WP_077286948.1 and WP_077286951.1 and WP_077286955.1

4. Nitric oxide dioxygenase (NODOx), EC 1.14.12.17
   NADH + 2 Nitric oxide + 2 O2 => H+ + NAD+ + 2 Nitrate  (cytosol)
   Genes: WP_077288415.1

5. Ferredoxin-nitrate reductase (NAR_syn), EC 1.7.7.2
   2 H+ + Nitrate + 2 Reduced ferredoxin => H2O + Nitrite + 2 Oxidized ferredoxin  (cytosol)
   Genes: WP_077285563.1

6. Nitric oxide dioxygenase (NODOy), EC 1.14.12.17
   NADPH + 2 Nitric oxide + 2 O2 => H+ + NADP+ + 2 Nitrate  (cytosol)
   Genes: WP_077288415.1

7. Nitric Oxide reductase (cytochrome b) periplasmic (NORZpp)
   Menaquinol 8 [cytosol] + 2 Nitric oxide [periplasm] => Menaquinone 8 [cytosol] + H2O [periplasm] + Nitrous oxide [periplasm]
   Genes: WP_077284764.1

8. Ureidoglycolate hydrolase (UGLYCH), EC 3.5.3.19
   2 H+ + H2O + (-)-Ureidoglycolate => CO2 + Glyoxylate + 2 Ammonium  (cytosol)
   Genes: WP_077285232.1 or WP_077286689.1